Organism: Shewanella aestuarii. Proteins placed by automatic annotation (unreviewed entries).

Sub-pathway: dTMP from thymine
Step 1 of 2: thymidine phosphorylase (EC 2.4.2.4); pyrimidine-nucleoside phosphorylase (EC 2.4.2.2). Genes: deoA (HBH39_04200, A0A6G9QGZ5)
  thymidine + phosphate = 2-deoxy-alpha-D-ribose 1-phosphate + thymine [RHEA:16037]

Pathway: dTMP biosynthesis via salvage pathway (pyrimidine metabolism) in Shewanella aestuarii.
